One subsystem of EMBL GEMs Tenacibaculum mesophilum DSM 13764, a genome-scale metabolic model of Tenacibaculum mesophilum DSM 13764: 12 reactions and 14 genes.
The model file names no subsystems; reactions are grouped by the subsystem or pathway that their identifiers have in BiGG, VMH, KEGG or MetaCyc, so a group may be only a fragment of its pathway.

- L-Aspartate + ATP ⇌ 4-Phospho-L-aspartate + ADP in the cytosol. Aspartate kinase (EC 2.7.2.4), encoded by F9Y86_RS06920 or thrA.
- L-Aspartate 4-semialdehyde + Nicotinamide adenine dinucleotide phosphate + Phosphate ⇌ 4-Phospho-L-aspartate + H+ + Nicotinamide adenine dinucleotide phosphate - reduced in the cytosol. Aspartate-semialdehyde dehydrogenase (EC 1.2.1.11), encoded by F9Y86_RS08155.
- L-Allo-threonine + Nicotinamide adenine dinucleotide phosphate ⇌ L-2-Amino-3-oxobutanoate + H+ + Nicotinamide adenine dinucleotide phosphate - reduced in the cytosol. L-allo-threonine dehydrogenase (EC 1.1.1.381), encoded by F9Y86_RS07430.
- L-Homoserine + Nicotinamide adenine dinucleotide phosphate ⇌ L-Aspartate 4-semialdehyde + H+ + Nicotinamide adenine dinucleotide phosphate - reduced in the cytosol. Homoserine dehydrogenase (NADPH) (EC 1.1.1.3), encoded by thrA.
- L-Aspartate 4-semialdehyde + Pyruvate → 2,3-Dihydrodipicolinate + H+ + 2 H2O in the cytosol. Dihydrodipicolinate synthase, encoded by dapA or F9Y86_RS10295.
- ATP + L-Homoserine → ADP + H+ + O-Phospho-L-homoserine in the cytosol. Homoserine kinase (EC 2.7.1.39), encoded by F9Y86_RS00980.
- H2O + O-Phospho-L-homoserine → Phosphate + L-Threonine in the cytosol. Threonine synthase (EC 4.2.3.1), encoded by thrC.
- H2O + N-Succinyl-LL-2,6-diaminoheptanedioate → LL-2,6-Diaminoheptanedioate + Succinate in the cytosol. Succinyl-diaminopimelate desuccinylase (EC 3.5.1.18), no gene assigned.
- LL-2,6-Diaminoheptanedioate ⇌ Meso-2,6-Diaminoheptanedioate in the cytosol. Diaminopimelate epimerase (EC 5.1.1.7), encoded by dapF.
- Meso-2,6-Diaminoheptanedioate + H+ → CO2 + L-Lysine in the cytosol. Diaminopimelate decarboxylase (EC 4.1.1.20), encoded by lysA.
- 2-Oxoglutarate + N-Succinyl-LL-2,6-diaminoheptanedioate ⇌ L-Glutamate + N-Succinyl-2-L-amino-6-oxoheptanedioate in the cytosol. Succinyldiaminopimelate transaminase (EC 2.6.1.17), encoded by F9Y86_RS10520 or F9Y86_RS00920.
- H2O + Succinyl-CoA + 2,3,4,5-Tetrahydrodipicolinate → Coenzyme A + N-Succinyl-2-L-amino-6-oxoheptanedioate in the cytosol. Tetrahydrodipicolinate succinylase (EC 2.3.1.117), encoded by F9Y86_RS15100 or F9Y86_RS08560.

Subsystem: Threonine and Lysine Metabolism